Organism: Cardamine hirsuta
Source: MapMan bin assignment (PLAZA 5.0)

Mitochondrial dehydrogenase complex (9):
CARHR037670 CARHR081010 CARHR044610 CARHR024560 CARHR161960 CARHR092510 CARHR053170 CARHR257400 CARHR088740

MapMan bin: Cellular respiration > pyruvate oxidation
Identifier: 2.2
Parent bin: Cellular respiration
Child terms with annotated genes: Cellular respiration > pyruvate oxidation > mitochondrial pyruvate dehydrogenase complex (9)
